L-isoleucine biosynthesis in Flavobacterium johnsoniae UW101

Class: Amino-acid biosynthesis. Proteins placed by automatic annotation (unreviewed entries).

Sub-pathway: 2-oxobutanoate from L-threonine
Step 1 of 1: threonine ammonia-lyase (EC 4.3.1.19). Genes: ilvA (Fjoh_1906, A5FIN1)
  L-threonine = 2-oxobutanoate + NH4(+) [RHEA:22108]

Sub-pathway: L-isoleucine from 2-oxobutanoate
Step 1 of 4: acetolactate synthase (EC 2.2.1.6). Genes: Fjoh_3845 (A5FD56), Fjoh_2861 (A5FFY4), Fjoh_2862 (A5FFY5)
  2 pyruvate + H(+) = (2S)-2-acetolactate + CO2 [RHEA:25249]
Step 3 of 4: dihydroxy-acid dehydratase (EC 4.2.1.9). Genes: ilvD (Fjoh_2863, A5FFY6)
  (2R)-2,3-dihydroxy-3-methylbutanoate = 3-methyl-2-oxobutanoate + H2O [RHEA:24809]
  (2R,3R)-2,3-dihydroxy-3-methylpentanoate = (S)-3-methyl-2-oxopentanoate + H2O [RHEA:27694]
Step 3 of 4: dihydroxy-acid dehydratase (EC 4.2.1.9). Genes: ilvD (Fjoh_3218, A5FEX8)
  (2R,3R)-2,3-dihydroxy-3-methylpentanoate = (S)-3-methyl-2-oxopentanoate + H2O [RHEA:27694]
  (2R)-2,3-dihydroxy-3-methylbutanoate = 3-methyl-2-oxobutanoate + H2O [RHEA:24809]
